Pathway: Pyruvate metabolism - Rahnella inusitata
KEGG pathway riu00620
Organism: Rahnella inusitata (Prokaryotes > Bacteria > Enterobacteria > Rahnella)
The steps and any description are KEGG's general ones. This genome's genes are matched to them by orthology.
Class: Metabolism > Carbohydrate metabolism

## Pyruvate oxidation, pyruvate => acetyl-CoA (module M00307, complete in this genome)
1. Pyruvate + Thiamin diphosphate => 2-(alpha-Hydroxyethyl)thiamine diphosphate. Pyruvate + Thiamin diphosphate <=> 2-(alpha-Hydroxyethyl)thiamine diphosphate + CO2 (R00014, EC 1.2.4.1). Catalysed by pyruvate dehydrogenase E1 component: aceE (I2123_20075).
2. 2-(alpha-Hydroxyethyl)thiamine diphosphate + Enzyme N6-(lipoyl)lysine <=> [Dihydrolipoyllysine-residue acetyltransferase] S-acetyldihydrolipoyllysine + Thiamin diphosphate (R03270, EC 1.2.4.1). Catalysed by pyruvate dehydrogenase E1 component: aceE.
3. [Dihydrolipoyllysine-residue acetyltransferase] S-acetyldihydrolipoyllysine <=> Acetyl-CoA + Enzyme N6-(dihydrolipoyl)lysine. Acetyl-CoA + Enzyme N6-(dihydrolipoyl)lysine <=> CoA + [Dihydrolipoyllysine-residue acetyltransferase] S-acetyldihydrolipoyllysine (R02569, EC 2.3.1.12). Catalysed by pyruvate dehydrogenase E2 component (dihydrolipoyllysine-residue acetyltransferase): aceF (I2123_20070).
* Alternative to steps 1-3: Pyruvate => Acetyl-CoA. Pyruvate + CoA + NAD+ <=> Acetyl-CoA + CO2 + NADH + H+ (R00209, EC 1.2.1.104). Catalysed by pyruvate dehydrogenase E1 component: aceE; dihydrolipoyl dehydrogenase: lpdA (I2123_20065); pyruvate dehydrogenase E2 component (dihydrolipoyllysine-residue acetyltransferase): aceF. Alternatively: 2 Reduced ferredoxin + Acetyl-CoA + CO2 + 2 H+ <=> 2 Oxidized ferredoxin + Pyruvate + CoA (R01196, EC 1.2.7.1). Catalysed by pyruvate-ferredoxin/flavodoxin oxidoreductase: nifJ (I2123_12405). Alternatively: Pyruvate + CoA + Oxidized flavodoxin <=> Acetyl-CoA + CO2 + Reduced flavodoxin (R10866, EC 1.2.8.1). Catalysed by pyruvate-ferredoxin/flavodoxin oxidoreductase: nifJ.
4. Enzyme N6-(dihydrolipoyl)lysine <=> Enzyme N6-(lipoyl)lysine. Enzyme N6-(dihydrolipoyl)lysine + NAD+ <=> Enzyme N6-(lipoyl)lysine + NADH + H+ (R07618, EC 1.8.1.4). Catalysed by dihydrolipoyl dehydrogenase: lpdA.

## Phosphate acetyltransferase-acetate kinase pathway, acetyl-CoA => acetate (module M00579, complete in this genome)
1. Acetyl-CoA <=> Acetyl phosphate. Acetyl-CoA + Orthophosphate <=> CoA + Acetyl phosphate (R00230, EC 2.3.1.8). Catalysed by phosphate acetyltransferase: pta (I2123_08275).
2. Acetyl phosphate <=> Acetate. ATP + Acetate <=> ADP + Acetyl phosphate (R00315, EC 2.7.2.1). Catalysed by acetate kinase: ackA (I2123_08280).

## CAM (Crassulacean acid metabolism), dark (module M00168, complete in this genome)
1. Phosphoenolpyruvate + CO2 => Oxaloacetate. Orthophosphate + Oxaloacetate <=> H2O + Phosphoenolpyruvate + CO2 (R00345, EC 4.1.1.31). Catalysed by phosphoenolpyruvate carboxylase: ppc (I2123_01125).
2. Oxaloacetate <=> (S)-Malate. (S)-Malate + NAD+ <=> Oxaloacetate + NADH + H+ (R00342, EC 1.1.1.37). Catalysed by malate dehydrogenase: mdh (I2123_04395).

## Further reactions
* (S)-Malate <=> Pyruvate + CO2. (S)-Malate + NADP+ <=> Pyruvate + CO2 + NADPH + H+ (R00216, EC 1.1.1.40). Catalysed by malate dehydrogenase (oxaloacetate-decarboxylating)(NADP+): maeB (I2123_07405).
* Pyruvate <=> Phosphoenolpyruvate. ATP + Pyruvate + H2O <=> AMP + Phosphoenolpyruvate + Orthophosphate (R00199, EC 2.7.9.2). Catalysed by pyruvate, water dikinase: ppsA (I2123_10360).
* Phosphoenolpyruvate => Pyruvate. ATP + Pyruvate <=> ADP + Phosphoenolpyruvate (R00200, EC 2.7.1.40). Catalysed by pyruvate kinase: pykF (I2123_10425), pyk (I2123_11520).
* Acetyl phosphate => Acetate. Acetyl phosphate + H2O <=> Acetate + Orthophosphate (R00317, EC 3.6.1.7). Catalysed by acylphosphatase: yccX (I2123_16225).
* Acetyl-CoA + Formate <=> Pyruvate. Acetyl-CoA + Formate <=> CoA + Pyruvate (R00212, EC 2.3.1.54). Catalysed by formate C-acetyltransferase: pflB (I2123_16520).
* Acetate <=> Acetyl adenylate. ATP + Acetate <=> Diphosphate + Acetyl adenylate (R00316, EC 6.2.1.1). Catalysed by acetyl-CoA synthetase: acs (I2123_03750).
* Acetyl adenylate <=> Acetyl-CoA. Acetyl adenylate + CoA <=> AMP + Acetyl-CoA (R00236, EC 6.2.1.1). Catalysed by acetyl-CoA synthetase: acs.
* Acetyl-CoA => (S)-Malate. (S)-Malate + CoA <=> Acetyl-CoA + H2O + Glyoxylate (R00472, EC 2.3.3.9). Catalysed by malate synthase: aceB (I2123_00215).
* (S)-Malate <=> Pyruvate. (S)-Malate + NAD+ <=> Pyruvate + CO2 + NADH + H+ (R00214, EC 1.1.1.38). Catalysed by malate dehydrogenase (oxaloacetate-decarboxylating): I2123_16720.
* Pyruvate => Acetate. Pyruvate + Ubiquinone + H2O <=> Acetate + Ubiquinol + CO2 (R03145, EC 1.2.5.1). Catalysed by pyruvate dehydrogenase (quinone): poxB (I2123_16655).
* Acetyl-CoA => Malonyl-CoA. ATP + Acetyl-CoA + HCO3- <=> ADP + Orthophosphate + Malonyl-CoA (R00742, EC 6.4.1.2). Catalysed by acetyl-CoA carboxylase, biotin carboxylase subunit: accC (I2123_21640); acetyl-CoA carboxylase carboxyl transferase subunit alpha: accA (I2123_06375); acetyl-CoA carboxylase carboxyl transferase subunit beta: accD (I2123_08170); acetyl-CoA carboxylase biotin carboxyl carrier protein: accB (I2123_21635).
* Acetyl-CoA => alpha-Isopropylmalate. alpha-Isopropylmalate + CoA <=> Acetyl-CoA + 3-Methyl-2-oxobutanoic acid + H2O (R01213, EC 2.3.3.13). Catalysed by 2-isopropylmalate synthase: leuA (I2123_09185), leuA (I2123_20280).
* Pyruvate <=> (R)-Lactate. (R)-Lactate + Quinone <=> Pyruvate + Hydroquinone (R11591, EC 1.1.5.12). Catalysed by D-lactate dehydrogenase (quinone): dld (I2123_08670).
* (R)-Lactate <=> Pyruvate. (R)-Lactate + NAD+ <=> Pyruvate + NADH + H+ (R00704, EC 1.1.1.28). Catalysed by D-lactate dehydrogenase (quinone): dld; D-lactate dehydrogenase: I2123_12460.
* Oxaloacetate <=> Phosphoenolpyruvate. ATP + Oxaloacetate <=> ADP + Phosphoenolpyruvate + CO2 (R00341, EC 4.1.1.49). Catalysed by phosphoenolpyruvate carboxykinase (ATP): pckA (I2123_03135).
* Phosphoenolpyruvate => Pyruvate. Nucleoside triphosphate + Pyruvate <=> NDP + Phosphoenolpyruvate (R02320, EC 2.7.1.40). Catalysed by pyruvate kinase: pykF, pyk.
* (S)-Malate <=> Fumarate. (S)-Malate <=> Fumarate + H2O (R01082, EC 4.2.1.2). Catalysed by fumarate hydratase D: fumD (I2123_25265); fumarate hydratase, class I: I2123_06915; fumarate hydratase, class II: fumC (I2123_12775); fumarate hydratase E: I2123_02180.
* Fumarate => Succinate. Quinone + Succinate <=> Hydroquinone + Fumarate (R02164, EC 1.3.5.1). Catalysed by succinate dehydrogenase flavoprotein subunit: frdA (I2123_04130); succinate dehydrogenase iron-sulfur subunit: I2123_04125; succinate dehydrogenase subunit C: frdC (I2123_04120); succinate dehydrogenase subunit D: frdD (I2123_04115).
* (S)-Malate <=> Oxaloacetate. (S)-Malate + FAD <=> Oxaloacetate + FADH2 (R01257, EC 1.1.5.4). Catalysed by malate dehydrogenase (quinone): mqo (I2123_02575), mqo (I2123_02580).
* (S)-Lactate => Pyruvate. (S)-Lactate + 2 Ferricytochrome c <=> Pyruvate + 2 Ferrocytochrome c + 2 H+ (R00196, EC 1.1.2.3). Catalysed by L-lactate dehydrogenase (cytochrome): lldD (I2123_23940).
* (S)-Lactate <=> Pyruvate. (S)-Lactate + NAD+ <=> Pyruvate + NADH + H+ (R00703, EC 1.1.1.27). Catalysed by L-lactate dehydrogenase: I2123_18185.
* Ethanol <=> Acetaldehyde. Ethanol + NADP+ <=> Acetaldehyde + NADPH + H+ (R00746, EC 1.1.1.2). Catalysed by alcohol dehydrogenase (NADP+): I2123_14090, I2123_17865.
* Acetaldehyde <=> Acetyl-CoA. Acetaldehyde + CoA + NAD+ <=> Acetyl-CoA + NADH + H+ (R00228, EC 1.2.1.10). Catalysed by acetaldehyde dehydrogenase / alcohol dehydrogenase: adhE (I2123_14680).
* Acetaldehyde <=> Acetate. Acetaldehyde + NADP+ + H2O <=> Acetate + NADPH + H+ (R00711, EC 1.2.1.-). Catalysed by aldehyde dehydrogenase: I2123_02270.
* Ethanol <=> Acetaldehyde. Ethanol + NAD+ <=> Acetaldehyde + NADH + H+ (R00754, EC 1.1.1.1). Catalysed by S-(hydroxymethyl)glutathione dehydrogenase / alcohol dehydrogenase: I2123_22400, frmA (I2123_24905); acetaldehyde dehydrogenase / alcohol dehydrogenase: adhE; alcohol dehydrogenase: yiaY (I2123_19035), fucO (I2123_20770).
* (R)-S-Lactoylglutathione => (R)-Lactate. (R)-S-Lactoylglutathione + H2O <=> Glutathione + (R)-Lactate (R01736, EC 3.1.2.6). Catalysed by hydroxyacylglutathione hydrolase: gloB (I2123_06600), I2123_16395.
* (R)-Lactaldehyde <=> Methylglyoxal. (R)-Lactaldehyde + NAD+ <=> Methylglyoxal + NADH + H+ (R02527, EC 1.1.1.79). Catalysed by glyoxylate/hydroxypyruvate reductase: ghrA (I2123_15885).
* Methylglyoxal => Pyruvate. Methylglyoxal + NAD+ + H2O <=> Pyruvate + NADH + H+ (R00203, EC 1.2.1.22). Catalysed by lactaldehyde dehydrogenase / glycolaldehyde dehydrogenase: aldA (I2123_23465).
* (S)-Lactaldehyde => (S)-Lactate. (S)-Lactaldehyde + NAD+ + H2O <=> (S)-Lactate + NADH + H+ (R01446, EC 1.2.1.22). Catalysed by lactaldehyde dehydrogenase / glycolaldehyde dehydrogenase: aldA.
* (R)-S-Lactoylglutathione <=> Methylglyoxal. (R)-S-Lactoylglutathione <=> Glutathione + Methylglyoxal (R02530, EC 4.4.1.5). Catalysed by lactoylglutathione lyase: gloA (I2123_10495).

## Other genes on the map
* ghrB (I2123_02095): glyoxylate/hydroxypyruvate reductase GhrB [K00090; EC 1.1.1.79, 1.1.1.81, 1.1.1.215]

## Modules complete in this genome
* Phosphate acetyltransferase-acetate kinase pathway, acetyl-CoA => acetate (M00579)
* CAM (Crassulacean acid metabolism), dark (M00168)
* Pyruvate oxidation, pyruvate => acetyl-CoA (M00307)
